RNA biosynthesis > DNA-dependent RNA polymerase (Pol) complexes > Pol I-V shared regulatory components > subunit 11
Zoysia japonica ssp. nagirizaki, MapMan bin assignment (PLAZA 5.0)

Identifier: 15.1.6.9
Parent bin: RNA biosynthesis > DNA-dependent RNA polymerase (Pol) complexes > Pol I-V shared regulatory components

Genes assigned to this bin (4):
Zjn_sc00028.1.g00650.1.sm.mkhc, Zjn_sc00030.1.g01450.1.sm.mkhc, Zjn_sc00030.1.g01460.1.am.mkhc, Zjn_sc00207.1.g00050.1.sm.mkhc
